L-threonine degradation via oxydo-reductase pathway in Burkholderia pseudomallei K96243

Class: Amino-acid degradation. Proteins placed by automatic annotation (unreviewed entries).

Sub-pathway: glycine from L-threonine
Step 2 of 2: glycine C-acetyltransferase (EC 2.3.1.29). Genes: kbl (BPSS0005, Q63PE0)
  glycine + acetyl-CoA = (2S)-2-amino-3-oxobutanoate + CoA [RHEA:20736]
